Organism: Mus musculus

Inferred computationally, by protein orthology, from the curated human pathway; names of forms and residue numbers follow that pathway's proteins.

Steps (the source gives no order):

(1) CDK4 inhibitors bind CDK4
Reaction: CDK4 inhibitors + p-T172-CDK4:CCND => p-T172-CDK4:CCND:CDK4 inhibitors
Location: nucleoplasm
Where:
  CDK4 inhibitors = any of CDK4 inhibitors (CCND1), CDK4 inhibitors (CCND2), CDK4 inhibitors (CCND3)
  CDK4 inhibitors (CCND1) = any of LY2835219, alvocidib, fascaplysin, G1T38, PD-0332991, R547, RGB-286638, LEE011, P276-00, RO0505124, RO0506220, G1T28, P1446A, SHR6390, K00024, ebvaciclib, milciclib
  LY2835219 = abemaciclib [Guide to Pharmacology:7382]
  alvocidib = alvocidib [Guide to Pharmacology:5680]
  fascaplysin = fascaplysin [Guide to Pharmacology:5969]
  G1T38 = lerociclib [Guide to Pharmacology:10313]
  PD-0332991 = palbociclib [Guide to Pharmacology:7380]
  R547 = R547 [Guide to Pharmacology:5707]
  RGB-286638 = RGB-286638 [Guide to Pharmacology:7744]
  LEE011 = ribociclib [Guide to Pharmacology:7383]
  P276-00 = riviciclib [Guide to Pharmacology:7934]
  RO0505124 = Ro-0505124 [Guide to Pharmacology:8203]
  RO0506220 = Ro-0506220 [PubChem Compound:9933545]
  G1T28 = trilaciclib [Guide to Pharmacology:9626]
  P1446A = voruciclib [Guide to Pharmacology:9923]
  SHR6390 = dalpiciclib [Guide to Pharmacology:11189]
  K00024 = Cdk4 inhibitor [Guide to Pharmacology:5950]
  ebvaciclib = PF-06873600 [Guide to Pharmacology:10426]
  milciclib = milciclib [Guide to Pharmacology:7938]
  CDK4 inhibitors (CCND2) = any of LY2835219, SHR6390, PD-0332991
  CDK4 inhibitors (CCND3) = any of LY2835219, SCH727965, PD-0332991, LEE011, SHR6390
  SCH727965 = dinaciclib [Guide to Pharmacology:7379]
  p-T172-CDK4:CCND = any of p-T172-CDK4:CCND1, p-T172-CDK4:CCND2, p-T172-CDK4:CCND3
  p-T172-CDK4:CCND1 = complex of p-T172-CDK4 (Cdk4), Ccnd1
  p-T172-CDK4 (Cdk4): with O-phospho-L-threonine at 172
  p-T172-CDK4:CCND2 = complex of p-T172-CDK4 (Cdk4), CCND2
  p-T172-CDK4:CCND3 = complex of p-T172-CDK4 (Cdk4), CCND3
  p-T172-CDK4:CCND:CDK4 inhibitors = any of p-T172-CDK4:CCND1:CDK4 inhibitors (CCND1), p-T172-CDK4:CCND2:CDK4 inhibitors (CCND2), p-T172-CDK4:CCND3:CDK4 inhibitors (CCND3)
  p-T172-CDK4:CCND1:CDK4 inhibitors (CCND1) = complex of p-T172-CDK4:CCND1, CDK4 inhibitors (CCND1)
  p-T172-CDK4:CCND2:CDK4 inhibitors (CCND2) = complex of CDK4 inhibitors (CCND2), p-T172-CDK4:CCND2
  p-T172-CDK4:CCND3:CDK4 inhibitors (CCND3) = complex of CDK4 inhibitors (CCND3), p-T172-CDK4:CCND3
PMID: 30724426, 17363486, 17121911, 34110834, 15542782, 24919854, 28418845, 30234987, 28578693, 8674031, 29269870, 27146121, 16476733, 33068248, 23807770, 31831640, 12747775, 25486476, 10973815, 26606677, 26826116, 27496135
Follows, from another pathway: CDK4/6:CCND complexes are activated by T-loop phosphorylation of CDK4/6

(2) CDK6 inhibitors bind CDK6
Reaction: p-T177-CDK6:CCND + CDK6 inhibitors => p-T177-CDK6:CCND:CDK6 inhibitors
Location: nucleoplasm
Where:
  p-T177-CDK6:CCND = any of p-T177-CDK6:CCND1, p-T177-CDK6:CCND2, p-T177-CDK6:CCND3
  p-T177-CDK6:CCND1 = complex of Ccnd1, p-T177-CDK6 (Cdk6)
  p-T177-CDK6 (Cdk6): with O-phospho-L-threonine at 177
  p-T177-CDK6:CCND2 = complex of CCND2, p-T177-CDK6 (Cdk6)
  p-T177-CDK6:CCND3 = complex of CCND3, p-T177-CDK6 (Cdk6)
  CDK6 inhibitors = any of CDK6 inhibitors (CCND1), CDK6 inhibitors (CCND2), CDK6 inhibitors (CCND3)
  CDK6 inhibitors (CCND1) = any of LY2835219, SCH727965, fascaplysin, PD-0332991, LEE011, P1446A, SHR6390, ebvaciclib
  CDK6 inhibitors (CCND2) = any of PD-0332991, LY2835219, SHR6390
  CDK6 inhibitors (CCND3) = any of G1T38, G1T28, SHR6390, PD-0332991, P276-00, LEE011
  p-T177-CDK6:CCND:CDK6 inhibitors = any of p-T177-CDK6:CCND1:CDK6 inhibitors (CCND1), p-T177-CDK6:CCND2:CDK6 inhibitors (CCND2), p-T177-CDK6:CCND3:CDK6 inhibitors (CCND3)
  p-T177-CDK6:CCND1:CDK6 inhibitors (CCND1) = complex of CDK6 inhibitors (CCND1), p-T177-CDK6:CCND1
  p-T177-CDK6:CCND2:CDK6 inhibitors (CCND2) = complex of p-T177-CDK6:CCND2, CDK6 inhibitors (CCND2)
  p-T177-CDK6:CCND3:CDK6 inhibitors (CCND3) = complex of CDK6 inhibitors (CCND3), p-T177-CDK6:CCND3
PMID: 30724426, 17363486, 34110834, 15542782, 24919854, 28418845, 28578693, 29269870, 27146121, 33068248, 28607489, 25486476, 10973815, 26606677, 26826116, 27496135
Follows, from another pathway: CDK4/6:CCND complexes are activated by T-loop phosphorylation of CDK4/6

Participating genes (5): Ccnd1, Ccnd2, Ccnd3, Cdk4, Cdk6

These steps make up the pathway: Drug-mediated inhibition of CDK4/CDK6 activity
Reactome R-MMU-9754119

Parent pathway: Cyclin D associated events in G1

PMID: 29731395, 32346095, 25633797, 32289274